Organism: Arabidopsis lyrata
Source: AlyrataCyc enzyme list, placed on PMN pathways by enzyme name (computationally predicted pathway/genome database)

Steps:
1. H+ + sulfate + ATP => adenosine 5'-phosphosulfate + diphosphate (EC 2.7.7.4)
   enzyme: sulfate adenylyltransferase, encoded by AL3G37240, AL862U10010, AL3G32620, AL1G32650, AL375U10020, AL8G16390, AL7G41330
2. adenosine 5'-phosphosulfate + 2 glutathione => 2 H+ + sulfite + AMP + glutathione disulfide (EC 1.8.4.9)
   enzyme: adenylyl-sulfate reductase (glutathione), encoded by AL6G48070, AL2G13750, AL7G31710
3. sulfite + 6 reduced ferredoxin [iron-sulfur] cluster + 8 H+ => hydrogen sulfide + 6 oxidized ferredoxin [iron-sulfur] cluster + 3 H2O (EC 1.8.7.1)
   enzyme: octaheme sulfite reductase, encoded by AL6G14220

Genes (11): AL3G37240, AL862U10010, AL3G32620, AL1G32650, AL375U10020, AL8G16390, AL7G41330, AL6G48070, AL2G13750, AL7G31710, AL6G14220

The pathway described above is: assimilatory sulfate reduction II

Identifier: SULFMETII-PWY
Synonyms: sulfur metabolism; sulfur assimilation
Pathway class: Assimilatory Sulfate Reduction
Linked pathways: adenosine 5'-phosphosulfate -> sulfate activation for sulfonation; hydrogen sulfide -> L-cysteine biosynthesis I
Evidence in the reference record: computational

Summary (from the reference record of this pathway):
Plants serve as nutritional sulfur sources for animals. In higher plants, sulfur metabolism starts with sulfate which is acquired from soil by plant roots. The uptake of sulfate into roots and subsequent transport to leaves are mediated by sulfate transporter(s). Sulfate must be reduced before it can be incorporated into organic compounds. The reduction of sulfate to sulfide involves several intermediates. First, sulfur is activated to APS (adenosine 5'-phosphosulfate). Next, the activated form, APS, enters either the reductive sulfate assimilation pathway involving APS reductase and sulfite reductase, or the sulfation pathway involving APS kinase. The sulfation pathway is a minor pathway for sulfate assimilation. Its product PAPS is used as a sulfuryl donor in sulfotransferase reactions where a sulfate group is added to an oxygen moiety to form a sulfate ester bond. One example is the biosynthesis of glucosinolates. In the reductive assimilation pathway, sulfide is incorporated into cysteine, and later into methionine (L-methionine biosynthesis II (plants)), which are the two major sulfur-containing organic compounds in plants. Interesting points of the pathway enzymes: OAS thiol-lyase (OAS-TL) and serine acetyltransferase (SAT) can form an enzyme complex and the formation of the complex is thought to play an important role in enzyme regulation. In the complex form, SAT activity is high, whereas OAS-TL activity is low. When the complex dissociates, SAT becomes inactive and OAS-TL is more active. The formation of the complex is regulated by the concentration of OAS (O-acetylserine) and sulfide, where OAS triggers the dissociation of the complex and sulfide counteracts the effect of OAS. When sulfur supply is available, the enzyme complex forms and more OAS accumulate by active SAT. OAS is subsequently converted to cysteine by free, unbound OAS-TL which is in excess supply in the cell. When the plant is under deficient sulfur supply, OAS accumulates as a result. OAS triggers the dissociation of the complex and SAT becomes inactive to ensure no additional OAS is generated. Regulation of the pathway: In addition to the above mentioned enzyme regulation mechanism, sulfate assimilation is developmentally regulated. The highest activities of sulfate assimilation enzymes are found in growing tissues including young leaves and root tips where there is a high demand for cysteine and metionine for protein biosynthesis. The pathway is also regulated by supply of the reductants, glutathione for APS reductase and ferredoxin for sulfite reductase. In photosynthetic leaves, photosynthesis is the ultimate source of electrons. In leaves, the activity of sulfite reductase was shown directly linked to circadian phasing. Gene expression of sulfate assimilation enzymes is also found induced by sulfur deficiency conditions, exposure of plants to heavy metals, and oxidative stress. See more in reviews[PMID 16307301].
